MapMan bin: Multi-process regulation > UPR (Unfolded Protein Response) signalling > S1P/S2P-bZIP17/28 pathway > transcription factor (bZIP17/28)
Species: Capsicum annuum
Database: MapMan bin assignment (PLAZA 5.0)
Identifier: 27.11.2.3
Parent bin: Multi-process regulation > UPR (Unfolded Protein Response) signalling > S1P/S2P-bZIP17/28 pathway

Genes assigned to this bin (2):
- CAN.G569.64
- CAN.G960.76
